# Complement and coagulation cascades - Hyaena hyaena (striped hyena)
KEGG pathway hhv04610
Organism: Hyaena hyaena (striped hyena) (Eukaryotes > Animals > Mammals > Carnivora)
Derived from the reference map by orthology, which does not show that the pathway is active here.
Class: Organismal Systems > Immune system

Interactions and regulation (reference wiring, genes placed by orthology)
Key: -> activation, -| inhibition, => induced expression, =| repressed expression, --- binding, -+- dissociation, ..> indirect effect, -/- lost interaction, ... state change.
F7 -> Coagulation factor VIIa
120223290 [C3]/120223291 [C3]/120226861 [C3] -> Complement C3(H2O)
the complex of Complement C3(H2O) + CFD -> Complement C3(H2O)/Complement factor Bb
Complement C3(H2O)/Complement factor Bb -> 120223290 [C3]/120223291 [C3]/120226861 [C3]
120223290 [C3]/120223291 [C3]/120226861 [C3] -> Complement component 3b
SERPINC1/SERPINA5 -| Coagulation factor IXa
the complex of Coagulation factor IXa + Coagulation factor VIIIa -> F10
F10 -> Coagulation factor Xa
the complex of VWF + F8 -> Coagulation factor VIIIa
SERPINC1/SERPING1 -| Coagulation factor XIa; Coagulation factor XIIa; Plasma kallikrein
Coagulation factor XIIa -> F11; KLKB1
F11 -> Coagulation factor XIa
Coagulation factor XIa -> F9
F9 -> Coagulation factor IXa
KLKB1 -> Plasma kallikrein
Plasma kallikrein -> F12; KNG1; PLG
F12 -> Coagulation factor XIIa
KNG1 -> Bradykinin
Bradykinin -> BDKRB1/BDKRB2
PLG -> Plasmin
Plasmin -> 120223290 [C3]/120223291 [C3]/120226861 [C3]; C5/120233403 [C5]
120223290 [C3]/120223291 [C3]/120226861 [C3] -> C3a anaphylatoxin
C3a anaphylatoxin -> C3AR1
C5/120233403 [C5] -> Complement component 5b; C5a anaphylatoxin
C5a anaphylatoxin -> C5AR1
SERPING1 -| C1QA group (C1QA, C1QB, C1QC, C1R, C1S); the complex of MBL2 + MASP1/MASP2
C1QA group -> C4A; C2
C4A -> Complement component 4b/Complement component 2a
Complement component 4b/Complement component 2a -> 120223290 [C3]/120223291 [C3]/120226861 [C3]
C2 -> Complement component 4b/Complement component 2a
the complex of MBL2 + MASP1/MASP2 -> C4A; C2
CFD -> the complex of Complement C3(H2O) + CFB
TFPI -| Coagulation factor VIIa; Coagulation factor Xa
the complex of F3 + Coagulation factor VIIa -> F10
the complex of Coagulation factor Xa + Coagulation factor Va -> F2
F2 -> Thrombin
Thrombin -> FGA/FGB/FGG; F13B/120227298 [F13A1]; F2R; F2RL2/F2RL3; CPB2; 120223290 [C3]/120223291 [C3]/120226861 [C3]; C5/120233403 [C5]
F13B/120227298 [F13A1] -> Coagulation factor XIIIa
CPB2 -| Plasmin
FGA/FGB/FGG -> Fibrin
F5 -> Coagulation factor Va
SERPINA5 -| APC
APC -| SERPINE1 group (SERPINE1, SERPINB2, SERPINA5, SERPINE2)
APC -> F2R
SERPINE1 group -| PLAT; PLAU
PLAU -> PLG; PLAUR
PLAT -> PLG
the complex of Complement component 3b + CFD -> Complement component 3b/Complement factor Bb
Complement component 3b/Complement factor Bb -> 120223290 [C3]/120223291 [C3]/120226861 [C3]
CFD -> the complex of Complement component 3b + CFB
CFHR2 group (CFHR2, CFHR5, 120227819 [CFHR1_2_3], 120228837 [CFHR5]) -| 120220373 [CFH] group (120220373 [CFH], 120227243 [CFH], 120227570 [CFH], 120227588 [CFH])
SERPINC1/SERPINA5 -| Coagulation factor Xa
the complex of Thrombin + THBD + PROCR -> PROC
PROC -> APC
the complex of APC + PROS1 -| Coagulation factor Va; Coagulation factor VIIIa
120226226 [A2M] -| PLAU
SERPING1/120246904 [SERPINA1]/120246917 [SERPINA1] -| PLAU
the complex of C4BPA group (C4BPA, C4BPB, 120230484 [CD46], 120230513 [CD46]) + CFI -> Complement component 4b
Complement component 4b/Complement component 2a/Complement component 3b -> C5/120233403 [C5]
Complement component 3b/Complement factor Bb -> C5/120233403 [C5]
the complex of CFI + 120227243 [CFH] group (120220373 [CFH], 120227243 [CFH], 120227570 [CFH], 120227588 [CFH], 120230486 [CR1], 120230484 [CD46], 120230513 [CD46]) -> Complement component 3b
Complement component 3b -> VSIG4; 120230486 [CR1]
SERPINC1 group (SERPINC1, SERPINA5, SERPIND1, SERPINE2) -| Thrombin
120226226 [A2M] -| Thrombin
120226226 [A2M] -| Plasmin
SERPINF2 group (SERPINF2, SERPINE2, SERPING1, 120246904 [SERPINA1], 120246917 [SERPINA1]) -| Plasmin
CD59 -| Complement component 5b
the complex of CFI + 120230486 [CR1] -> Complement iC3b
Complement iC3b -> VSIG4; 120230486 [CR1]; CR2; ITGAM/ITGB2; ITGB2/120242254 [ITGAX]
Complement component 3d -> CR2
CLU -| Complement component 5b
VTN -| the complex of C6 group (C6, C7, C8A, C8B, C8G, C9) + Complement component 5b

Genes
CPB2 (120246731): carboxypeptidase B2 [K01300; EC 3.4.17.20]
F2 (120228398): prothrombin [K01313; EC 3.4.21.5]
F10 (120228329): coagulation factor X isoform X1 [K01314; EC 3.4.21.6]
PLG (120224270): LOW QUALITY PROTEIN: plasminogen [K01315; EC 3.4.21.7]
F7 (120228330): coagulation factor VII isoform X1 [K01320; EC 3.4.21.21]
F9 (120222248): coagulation factor IX [K01321; EC 3.4.21.22]
F11 (120237792): coagulation factor XI isoform X1 [K01323; EC 3.4.21.27]
KLKB1 (120237791): plasma kallikrein [K01324; EC 3.4.21.34]
F12 (120236803): coagulation factor XII isoform X1 [K01328; EC 3.4.21.38]
C1R (120220469): complement C1r subcomponent [K01330; EC 3.4.21.41]
C1S (120220413): complement C1s subcomponent [K01331; EC 3.4.21.42]
C2 (120221933): complement C2 [K01332; EC 3.4.21.43]
CFI (120236148): complement factor I isoform X1 [K01333; EC 3.4.21.45]
CFD (120242412): complement factor D [K01334; EC 3.4.21.46]
CFB (120221920): complement factor B [K01335; EC 3.4.21.47]
PLAT (120233985): tissue-type plasminogen activator [K01343; EC 3.4.21.68]
PROC (120245946): vitamin K-dependent protein C isoform X1 [K01344; EC 3.4.21.69]
PLAU (120233712): urokinase-type plasminogen activator [K01348; EC 3.4.21.73]
KNG1 (120238113): kininogen-1 [K03898]
F8 (120224442): coagulation factor VIII [K03899]
VWF (120221153): von Willebrand factor [K03900]
F3 (120229419): coagulation factor III (tissue factor) [K03901]
F5 (120238243): coagulation factor V (labile factor) [K03902]
FGA (120221621): fibrinogen alpha chain [K03903]
FGB (120221622): fibrinogen beta chain [K03904]
FGG (120221628): fibrinogen gamma chain [K03905]
F13B (120245603): coagulation factor XIII B polypeptide [K03906]
THBD (120222957): thrombomodulin [K03907]
PROS1 (120248151): protein S [K03908]
TFPI (120241463): tissue factor pathway inhibitor [K03909]
120226226: LOW QUALITY PROTEIN: alpha-2-macroglobulin-like [K03910]
SERPINC1 (120238588): antithrombin-III [K03911]
SERPIND1 (120238813): heparin cofactor 2 [K03912]
SERPINA5 (120246902): plasma serine protease inhibitor [K03913]
F2R (120240736): proteinase-activated receptor 1 [K03914]
BDKRB1 (120223845): B1 bradykinin receptor [K03915]
BDKRB2 (120223849): B2 bradykinin receptor [K03916]
120227298: coagulation factor XIII A1 polypeptide [K03917; EC 2.3.2.13]
SERPINE1 (120239343): plasminogen activator inhibitor 1 [K03982]
SERPINF2 (120245928): alpha-2-antiplasmin isoform X1 [K03983]
120246904: alpha-1-antiproteinase 2-like [K03984]
120246917: alpha-1-antitrypsin-like [K03984]
PLAUR (120243707): urokinase plasminogen activator surface receptor [K03985]
C1QA (120230615): complement C1q subcomponent subunit A [K03986]
C1QB (120230960): complement C1q subcomponent subunit B [K03987]
C1QC (120230930): complement C1q subcomponent subunit C [K03988]
C4A (120221895): complement C4-A [K03989]
120223290: LOW QUALITY PROTEIN: complement C3-like [K03990]
120223291: LOW QUALITY PROTEIN: complement C3-like [K03990]
120226861: complement C3-like [K03990]
MBL2 (120237317): mannose-binding lectin [K03991]
MASP1 (120233096): mannan-binding lectin serine protease 1 [K03992; EC 3.4.21.-]
MASP2 (120233611): mannan-binding lectin serine protease 2 isoform X1 [K03993; EC 3.4.21.104]
C5 (120233401): complement C5 [K03994]
120233403: complement C5-like [K03994]
C6 (120239772): complement component C6 [K03995]
C7 (120239794): complement component C7 [K03996]
C8A (120235666): complement component C8 alpha chain [K03997]
C8B (120235446): complement component C8 beta chain [K03998]
C8G (120226448): complement component C8 gamma chain [K03999]
C9 (120239785): complement component C9 [K04000]
SERPING1 (120240286): plasma protease C1 inhibitor [K04001]
C4BPA (120245590): complement component 4 binding protein alpha [K04002]
C4BPB (120245597): complement component 4 binding protein beta [K04003]
120220373: complement factor H-like [K04004]
120227243: complement factor H-like [K04004]
120227570: complement factor H-like [K04004]
120227588: complement factor H-like [K04004]
CD55 (120230482): complement decay-accelerating factor isoform X1 [K04006]
120230484: membrane cofactor protein-like [K04007]
120230513: membrane cofactor protein-like isoform X1 [K04007]
CD59 (120232554): CD59 glycoprotein isoform X1 [K04008]
C3AR1 (120222710): C3a anaphylatoxin chemotactic receptor [K04009]
C5AR1 (120242817): C5a anaphylatoxin chemotactic receptor 1 [K04010]
120230486: complement receptor type 1-like [K04011]
CR2 (120230487): complement receptor type 2 [K04012]
F2RL2 (120240721): proteinase-activated receptor 3 isoform X1 [K04235]
F2RL3 (120239235): LOW QUALITY PROTEIN: proteinase-activated receptor 4 [K04236]
VTN (120244887): vitronectin [K06251]
ITGAM (120242238): integrin alpha-M [K06461]
120242254: integrin alpha-X-like [K06462]
ITGB2 (120248676): LOW QUALITY PROTEIN: integrin beta-2 [K06464]
PROCR (120242786): protein C receptor, endothelial (EPCR) [K06557]
SERPINE2 (120234830): glia-derived nexin [K16643]
CLU (120220297): clusterin [K17252]
SERPINB2 (120245023): plasminogen activator inhibitor 2 [K19821]
VSIG4 (120225191): V-set and immunoglobulin domain-containing protein 4 [K19822]
120227819: complement factor H-related protein 1/2/3 [K23815]
CFHR2 (120248730): complement factor H-related protein 1/2/3 [K23815]
120228837: complement factor H-related protein 5 [K23817]
CFHR5 (120245591): complement factor H-related protein 5 [K23817]
ADTRP (120231679): androgen-dependent TFPI-regulating protein [K29010]
